One subsystem of EMBL GEMs Labrenzia alba CECT 5095, a genome-scale metabolic model of Labrenzia alba CECT 5095: 14 reactions and 1 gene.
The model file names no subsystems; reactions are grouped by the subsystem or pathway that their identifiers have in BiGG, VMH, KEGG or MetaCyc, so a group may be only a fragment of its pathway.

1. DPHAPC100
   CoA + C10:0-Medium-chain length Polyhydroxyalkanoate. → (R)-Hydroxydecanoyl-CoA + Medium-chain length Polyhydroxyalkanoate growing.  (cytosol)

2. PHAPC100
   (R)-Hydroxydecanoyl-CoA + Medium-chain length Polyhydroxyalkanoate growing. → CoA + C10:0-Medium-chain length Polyhydroxyalkanoate.  (cytosol)
   Genes: WP_055118224.1

3. PHAPC120
   (R)-3-Hydroxydodecanoyl-CoA + Medium-chain length Polyhydroxyalkanoate growing. → CoA + C12:0-Medium-chain length Polyhydroxyalkanoate.  (cytosol)
   Genes: WP_055118224.1

4. DPHAPC120
   CoA + C12:0-Medium-chain length Polyhydroxyalkanoate. → (R)-3-Hydroxydodecanoyl-CoA + Medium-chain length Polyhydroxyalkanoate growing.  (cytosol)

5. PHAPC121
   (R)-Hydroxydodecanoyl-5-en-CoA + Medium-chain length Polyhydroxyalkanoate growing. → CoA + C12:1-Medium-chain length Polyhydroxyalkanoate.  (cytosol)
   Genes: WP_055118224.1

6. DPHAPC121
   CoA + C12:1-Medium-chain length Polyhydroxyalkanoate. → (R)-Hydroxydodecanoyl-5-en-CoA + Medium-chain length Polyhydroxyalkanoate growing.  (cytosol)

7. PHAPC140
   (R)-3-hydroxytetradecanoyl-coa + Medium-chain length Polyhydroxyalkanoate growing. → CoA + C14:0-Medium-chain length Polyhydroxyalkanoate.  (cytosol)
   Genes: WP_055118224.1

8. DPHAPC140
   CoA + C14:0-Medium-chain length Polyhydroxyalkanoate. → (R)-3-hydroxytetradecanoyl-coa + Medium-chain length Polyhydroxyalkanoate growing.  (cytosol)

9. PHAPC141
   (R)-3-hydroxy-cis-myristol-7-eoyl-CoA + Medium-chain length Polyhydroxyalkanoate growing. → CoA + C14:1-Medium-chain length Polyhydroxyalkanoate.  (cytosol)
   Genes: WP_055118224.1

10. DPHAPC141
   CoA + C14:1-Medium-chain length Polyhydroxyalkanoate. → (R)-3-hydroxy-cis-myristol-7-eoyl-CoA + Medium-chain length Polyhydroxyalkanoate growing.  (cytosol)

11. PHAPC60
   (R)-Hydroxyhexanoyl-CoA + Medium-chain length Polyhydroxyalkanoate growing. → CoA + C6:0-Medium-chain length Polyhydroxyalkanoate  (cytosol)
   Genes: WP_055118224.1

12. DPHAPC60
   CoA + C6:0-Medium-chain length Polyhydroxyalkanoate → (R)-Hydroxyhexanoyl-CoA + Medium-chain length Polyhydroxyalkanoate growing.  (cytosol)

13. PHAPC80
   (R)-Hydroxyoctanoyl-CoA + Medium-chain length Polyhydroxyalkanoate growing. → CoA + C8:0-Medium-chain length Polyhydroxyalkanoate.  (cytosol)
   Genes: WP_055118224.1

14. DPHAPC80
   CoA + C8:0-Medium-chain length Polyhydroxyalkanoate. → (R)-Hydroxyoctanoyl-CoA + Medium-chain length Polyhydroxyalkanoate growing.  (cytosol)

Subsystem: PHAs Metabolism